Organism: Rhizobium johnstonii 3841, genome GCF_000009265.1 (Alphaproteobacteria); 10 of 10 orthologous groups of one pathway present.

- PyrB, Asparta (COG0540; Hte carbamoyltransferase, catalytic subunit): RL_RS09045 (WP_011651398.1, 318 aa)
- PyrC, Dihydroorotase (COG0418; EC 3.5.2.3): RL_RS02580 (WP_011650283.1, 348 aa)
- AllB, Dihydroorotase (COG0044; EC 3.5.2.3): RL_RS01920 (WP_011650170.1, 459 aa), RL_RS09040 (WP_011651397.1, 429 aa), RL_RS19170 (WP_011653173.1, 484 aa), RL_RS23125 (WP_011653852.1, 477 aa), RL_RS33540 (WP_011648913.1, 444 aa), RL_RS33565 (WP_011648918.1, 477 aa)
- PyrD, Dihydroorotate dehydrogenase (COG0167; EC 1.3.5.2): RL_RS03005 (WP_011650358.1, 362 aa), RL_RS19120 (WP_011653163.1, 437 aa)
- PyrE, Orotate phosphoribosyltransferase (COG0461; EC 2.4.2.10): RL_RS02620 (WP_011650291.1, 229 aa)
- PyrF, Orotidine-5'-phosphate decarboxylase (COG0284; EC 4.1.1.23): RL_RS01730 (WP_011650134.1, 235 aa)
- Adk, Adenylate kinase (COG0563; EC 2.7.4.3): RL_RS06880 (WP_244432358.1, 172 aa), RL_RS09350 (WP_011651424.1, 216 aa), RL_RS11650 (WP_028742045.1, 179 aa), RL_RS11655 (WP_011651837.1, 198 aa), RL_RS27990 (WP_011654168.1, 204 aa)
- PyrH, Uridylate kinase (COG0528; EC 2.7.4.22): RL_RS11515 (WP_003539289.1, 240 aa)
- Ndk, Nucleoside diphosphate kinase (COG0105; EC 2.7.4.6): RL_RS08190 (WP_003547097.1, 140 aa)
- PyrG, CTP synthase (UTP-ammonia lyase) (COG0504; EC 6.3.4.2): RL_RS12935 (WP_003539844.1, 542 aa)

Pathway or system: Pyrimidine biosynthesis.
